# Terpenoid backbone biosynthesis - Gemella sp. oral taxon 928
KEGG pathway got00900
Organism: Gemella sp. oral taxon 928 (Prokaryotes > Bacteria > Bacilli > Gemella)
Projected from a reference pathway through KEGG orthologs, so not all of it need apply to this organism.
Class: Metabolism > Metabolism of terpenoids and polyketides

## C10-C20 isoprenoid biosynthesis, bacteria (module M00364, complete in this genome)
1. Dimethylallyl diphosphate + Isopentenyl diphosphate => Geranyl diphosphate. Dimethylallyl diphosphate + Isopentenyl diphosphate <=> Diphosphate + Geranyl diphosphate (R01658, EC 2.5.1.1). Catalysed by geranylgeranyl diphosphate synthase, type II: AXE85_05360.
2. Geranyl diphosphate + Isopentenyl diphosphate => trans,trans-Farnesyl diphosphate. Geranyl diphosphate + Isopentenyl diphosphate <=> Diphosphate + trans,trans-Farnesyl diphosphate (R02003, EC 2.5.1.10). Catalysed by geranylgeranyl diphosphate synthase, type II: AXE85_05360.
3. trans,trans-Farnesyl diphosphate + Isopentenyl diphosphate => Geranylgeranyl diphosphate. trans,trans-Farnesyl diphosphate + Isopentenyl diphosphate <=> Diphosphate + Geranylgeranyl diphosphate (R02061, EC 2.5.1.29). Catalysed by geranylgeranyl diphosphate synthase, type II: AXE85_05360.

## C5 isoprenoid biosynthesis, mevalonate pathway (module M00095, partly present)
1. Acetyl-CoA <=> Acetoacetyl-CoA. 2 Acetyl-CoA <=> CoA + Acetoacetyl-CoA (R00238, EC 2.3.1.9). Catalysed by acetyl-CoA C-acetyltransferase: AXE85_00165.
2. Acetoacetyl-CoA + Acetyl-CoA => (S)-3-Hydroxy-3-methylglutaryl-CoA. (S)-3-Hydroxy-3-methylglutaryl-CoA + CoA <=> Acetyl-CoA + H2O + Acetoacetyl-CoA (R01978, EC 2.3.3.10). Catalysed by hydroxymethylglutaryl-CoA synthase: AXE85_00150.
3. (S)-3-Hydroxy-3-methylglutaryl-CoA => (R)-Mevalonate. Reaction R02082. No gene is listed for this step.
4. (R)-Mevalonate => (R)-5-Phosphomevalonate. ATP + (R)-Mevalonate <=> ADP + (R)-5-Phosphomevalonate (R02245, EC 2.7.1.36). Catalysed by mevalonate kinase: AXE85_01890.
5. (R)-5-Phosphomevalonate => (R)-5-Diphosphomevalonate. ATP + (R)-5-Phosphomevalonate <=> ADP + (R)-5-Diphosphomevalonate (R03245, EC 2.7.4.2). Catalysed by phosphomevalonate kinase: AXE85_01880.
6. (R)-5-Diphosphomevalonate => Isopentenyl diphosphate. ATP + (R)-5-Diphosphomevalonate <=> ADP + Orthophosphate + Isopentenyl diphosphate + CO2 (R01121, EC 4.1.1.33). Catalysed by diphosphomevalonate decarboxylase: AXE85_01885.
7. Isopentenyl diphosphate <=> Dimethylallyl diphosphate (R01123, EC 5.3.3.2). Catalysed by isopentenyl-diphosphate Delta-isomerase: AXE85_01875.

## Further reactions
  (S)-3-Hydroxy-3-methylglutaryl-CoA <=> (R)-Mevalonate. (R)-Mevalonate + CoA + 2 NAD+ <=> (S)-3-Hydroxy-3-methylglutaryl-CoA + 2 NADH + 2 H+ (R02081, EC 1.1.1.88). Catalysed by hydroxymethylglutaryl-CoA reductase: AXE85_00145.
  trans,trans-Farnesyl diphosphate => di-trans,poly-cis-Undecaprenyl diphosphate. trans,trans-Farnesyl diphosphate + 8 Isopentenyl diphosphate <=> di-trans,poly-cis-Undecaprenyl diphosphate + 8 Diphosphate (R06447, EC 2.5.1.31). Catalysed by undecaprenyl diphosphate synthase: AXE85_07345.

## Modules complete in this genome
  C10-C20 isoprenoid biosynthesis, bacteria (M00364)
